L-phenylalanine biosynthesis in Leptospira gomenensis

Class: Amino-acid biosynthesis. Proteins placed by automatic annotation (unreviewed entries).

Sub-pathway: phenylpyruvate from prephenate
Step 1 of 1: prephenate dehydratase (EC 4.2.1.51); chorismate mutase (EC 5.4.99.5). Genes: pheA (EHQ17_13240, A0A5F1YT96)
  prephenate + H(+) = 3-phenylpyruvate + CO2 + H2O [RHEA:21648]
  chorismate = prephenate [RHEA:13897]
